Lipopolysaccharide biosynthesis in Pantoea wallisii

Class: Bacterial outer membrane biogenesis. Proteins placed by automatic annotation (unreviewed entries).

Member: 3-deoxy-manno-octulosonate-8-phosphatase (EC 3.1.3.45). Genes: HA48_07530 (A0A1X1DB01)
  3-deoxy-alpha-D-manno-2-octulosonate-8-phosphate + H2O = 3-deoxy-alpha-D-manno-oct-2-ulosonate + phosphate [RHEA:11500]
Member: 3-deoxy-8-phosphooctulonate synthase (EC 2.5.1.55). Genes: kdsA (HA48_00725, A0A1X1DEU9)
  D-arabinose 5-phosphate + phosphoenolpyruvate + H2O = 3-deoxy-alpha-D-manno-2-octulosonate-8-phosphate + phosphate [RHEA:14053]
Member: UDP-4-amino-4-deoxy-L-arabinose formyltransferase (EC 2.1.2.13); UDP-glucuronic acid oxidase (UDP-4-keto-hexauronic acid decarboxylating) (EC 1.1.1.305). Genes: arnA (HA48_06085, A0A1X1DBU4)
  UDP-4-amino-4-deoxy-beta-L-arabinose + (6R)-10-formyltetrahydrofolate = UDP-4-deoxy-4-formamido-beta-L-arabinose + (6S)-5,6,7,8-tetrahydrofolate + H(+) [RHEA:24706]
  UDP-alpha-D-glucuronate + NAD(+) = UDP-beta-L-threo-pentopyranos-4-ulose + CO2 + NADH [RHEA:24702]
Member: UDP-4-amino-4-deoxy-L-arabinose aminotransferase (EC 2.6.1.87). Genes: arnB (HA48_06075, A0A1X1DC68)
  UDP-4-amino-4-deoxy-beta-L-arabinose + 2-oxoglutarate = UDP-beta-L-threo-pentopyranos-4-ulose + L-glutamate [RHEA:24710]
Member: undecaprenyl-phosphate 4-deoxy-4-formamido-L-arabinose transferase (EC 2.4.2.53). Genes: arnC (HA48_06080, A0A1X1DCB2)
  UDP-4-deoxy-4-formamido-beta-L-arabinose + di-trans,octa-cis-undecaprenyl phosphate = 4-deoxy-4-formamido-alpha-L-arabinopyranosyl di-trans,octa-cis-undecaprenyl phosphate + UDP [RHEA:27722]
Member: 4-deoxy-4-formamido-L-arabinose-phosphoundecaprenol deformylase (EC 3.5.1.n3). Genes: arnD (HA48_06090, A0A1X1DBM2)
  4-deoxy-4-formamido-alpha-L-arabinopyranosyl di-trans,octa-cis-undecaprenyl phosphate + H2O = 4-amino-4-deoxy-alpha-L-arabinopyranosyl di-trans,octa-cis-undecaprenyl phosphate + formate [RHEA:27734]
Member: Kdo2-lipid IVA acyltransferase (EC 2.3.1.241). Genes: lpxL (HA48_01495, A0A1X1DDV0)
  an alpha-Kdo-(2->4)-alpha-Kdo-(2->6)-lipid IVA + a fatty acyl-[ACP] = an alpha-Kdo-(2->4)-alpha-Kdo-(2->6)-(acyl)-lipid IVA + holo-[ACP] [RHEA:69396]
Member: acyl-Kdo2-lipid IVA acyltransferase (EC 2.3.1.243). Genes: lpxM (HA48_00960, A0A1X1DEK0)
  an alpha-Kdo-(2->4)-alpha-Kdo-(2->6)-(acyl)-lipid IVA + a fatty acyl-[ACP] = an alpha-Kdo-(2->4)-alpha-Kdo-(2->6)-lipid A + holo-[ACP] [RHEA:69400]
Member: Kdo2-lipid IVA palmitoleoyltransferase (EC 2.3.1.242). Genes: lpxP (HA48_03700, A0A1X1DCY7)
  an alpha-Kdo-(2->4)-alpha-Kdo-(2->6)-lipid IVA + a fatty acyl-[ACP] = an acyl-alpha-Kdo-(2->4)-alpha-Kdo-(2->6)-lipid IVA + holo-[ACP] [RHEA:74287]
Member: Kdo2-lipid A phosphotransferase (EC 2.7.4.29). Genes: lpxT (HA48_12400, A0A1X1D8B4)
  an alpha-Kdo-(2->4)-alpha-Kdo-(2->6)-lipid A + di-trans,octa-cis-undecaprenyl diphosphate = an alpha-D-Kdo-(2->4)-alpha-D-Kdo-(2->6)-lipid A 1-diphosphate + di-trans,octa-cis-undecaprenyl phosphate [RHEA:74291]
Other members. Genes: arnF (HA48_06105, A0A1X1DBT0)
